Organism: Actinomadura mexicana. Proteins placed by automatic annotation (unreviewed entries).

Sub-pathway: L-cysteine from L-homocysteine and L-serine
Step 1 of 2: cystathionine beta-synthase (EC 4.2.1.22). Genes: SAMN06265355_103325 (A0A238WUJ5)
  L-homocysteine + L-serine = L,L-cystathionine + H2O [RHEA:10112]

Pathway: L-cysteine biosynthesis (amino-acid biosynthesis) in Actinomadura mexicana.
